Mismatch repair - Mucilaginibacter robiniae
KEGG pathway mrob03430
Organism: Mucilaginibacter robiniae (Prokaryotes > Bacteria > Bacteroidota > Mucilaginibacter)
Projected from a reference pathway through KEGG orthologs, so not all of it need apply to this organism.
Class: Genetic Information Processing > Replication and repair

DNA mismatch repair (MMR) is a highly conserved biological pathway that plays a key role in maintaining genomic stability. MMR corrects DNA mismatches generated during DNA replication, thereby preventing mutations from becoming permanent in dividing cells. MMR also suppresses homologous recombination and was recently shown to play a role in DNA damage signaling. Defects in MMR are associated with genome-wide instability, predisposition to certain types of cancer including HNPCC, resistance to certain chemotherapeutic agents, and abnormalities in meiosis and sterility in mammalian systems. The Escherichia coli MMR pathway has been extensively studied and is well characterized. In E. coli, the mismatch-activated MutS-MutL-ATP complex licenses MutH to incise the nearest unmethylated GATC sequence. UvrD and an exonuclease generate a gap. This gap is filled by pol III and DNA ligase. The GATC sites are then methylated by Dam. Several human MMR proteins have been identified based on their homology to E. coli MMR proteins. These include human homologs of MutS and MutL. Although E. coli MutS and MutL proteins are homodimers, human MutS and MutL homologs are heterodimers. The role of hemimethylated dGATC sites as a signal for strand discrimination is not conserved from E. coli to human. Human MMR is presumed to be nick-directed in vivo, and is thought to discriminate daughter and template strands using a strand-specific nick.

Genes:
* mutS (HH214_20195): DNA mismatch repair protein MutS [K03555]
* HH214_18695: endonuclease MutS2 [K07456]
* mutL (HH214_05480): DNA mismatch repair endonuclease MutL [K03572]
* HH214_13300: UvrD-helicase domain-containing protein [K03657; EC 5.6.2.4]
* recJ (HH214_05190): single-stranded-DNA-specific exonuclease RecJ [K07462; EC 3.1.-.-]
* dnaE (HH214_01935): DNA polymerase III subunit alpha [K02337; EC 2.7.7.7]
* dnaN (HH214_04065): DNA polymerase III subunit beta [K02338; EC 2.7.7.7]
* HH214_04585: DNA polymerase III subunit gamma/tau [K02343; EC 2.7.7.7]
* holA (HH214_00510): DNA polymerase III subunit delta [K02340; EC 2.7.7.7]
* HH214_07995: hypothetical protein [K02341; EC 2.7.7.7]
* HH214_02460: 3'-5' exonuclease [K02342; EC 2.7.7.7]
* ligA (HH214_15285): NAD-dependent DNA ligase LigA [K01972; EC 6.5.1.2]
